Subunit: PSMC1
Organism: Homo sapiens

Predicted complexes listed under this subunit:
- PSMC1, NCOA4 [hu.MAP3]
- TXNL1, PSMC1, NCOA4 [hu.MAP3]
- TXNL1, USP14, PSMC1, NCOA4 [hu.MAP3]
- PSMD9, PSMC3, PSMC4, PSMD7, PSMC1, PSMC5, PSMC6, ACACA, PSMD2, PSMD6, PSMD1, RMND1, PSMD13, UCHL5 [Compleat, NetworkBlast]
- PSMD10, PSMC2, PSMD8, PSMD7, USP14, SEM1, PSMC1, PSMC5, PSMC6, PSMD6, INTS11, PSMD1, PAAF1, PSMD13 [Compleat, NetworkBlast]
- PSMD14, PSMC2, PSMC4, PSMD7, PSMC1, PSMC5, PSMC6, PSMD6, TATDN1, SIAH1, PSMD1, G3BP2, PSMD13, UCHL5 [Compleat, NetworkBlast]
- PSMD3, NARS1, TOMM70, PSMC3, PSMA3, PSMC2, PSMC1, PSMC5, PSMC6, PSMD2, SLC27A4, PSMD1, MFSD1, PSMD13 [Compleat, NetworkBlast]
- PSMD10, POLB, UNG, PSMC2, PSMD8, PSMD7, USP14, SEM1, PSMC1, PSMC6, PSMD6, ADRM1, PSMD1, PAAF1, PSMD13 [Compleat, NetworkBlast]
- PSMA7, PSMA1, PSMA2, PSMA4, PSMA5, PSMB4, PSMB5, TTPA, PSMB3, PSMB2, PSMC1, PSMD6, PSMB7, POMP, UCHL5 [Compleat, NetworkBlast]
- PSMD10, UCHL3, PSMC2, USP14, SEM1, COPS2, PSMC1, PSMC5, PSMC6, GPS1, COPS6, PSMD1, COPS4, CLPB, PSMD13 [Compleat, NetworkBlast]
- PSMD12, PSMC2, PSMD7, USP14, SEM1, PSMC1, PSMC5, PSMC6, ILK, PSMD6, PCID2, LIMS2, PSMD1, PAAF1, PSMD13 [Compleat, NetworkBlast]
- PSMD10, RPA1, PSMC2, PSMC4, PSMD7, USP14, SEM1, PSMC1, PSMC5, PSMC6, PSMD6, RBM23, PSMD1, PAAF1, PSMD13 [Compleat, NetworkBlast]
- PSMD3, PSMD10, PSMC2, PSMC4, PSMD7, USP14, SEM1, PSMC1, PSMC5, PSMC6, GNB2, PSMD6, PSMD1, PAAF1, PSMD13 [Compleat, NetworkBlast]
- PSMD14, PSMA7, PSMA1, PSMC4, PSMD7, VCP, PSMC1, PSMC5, PSMC6, PSMD2, PSMD6, NGLY1, PSMD1, PSMD13, UCHL5 [Compleat, NetworkBlast]
- PSMD14, PSMD10, GOT2, ATIC, PSMC2, PSMD8, PSMD7, USP14, PSMD4, SEM1, PSMC1, PSMC6, PSMD6, PSMD1, PSMD13 [Compleat, NetworkBlast]
- PSMD11, PSMD14, TP53, PSMC3, PSMA1, PSMC2, PSMC4, PSMC1, PSMC5, PSMC6, PSMD2, WRN, PSMD5, PSMD1, PSMD13 [Compleat, NetworkBlast]
- PSMD12, PSMC2, PSMC4, PSMD7, USP14, SEM1, PSMC1, PSMC5, PSMC6, ILK, PSMD6, DDB1, SNRNP35, PSMD1, PSMD13 [Compleat, NetworkBlast]
- TSPO, PSMD14, PSMC2, PSMC4, PSMD7, PSMC1, PSMC5, PSMC6, PSMD2, PSMD6, PSMD5, TBCB, PSMD1, PSMD13, UCHL5 [Compleat, NetworkBlast]
- PSMA7, PSMD10, PSMA1, PSMC2, PSMC4, USP14, COPS2, PSMC1, PSMC6, GPS1, COPS6, PSMD1, COPS4, CLPB, PSMD13 [Compleat, NetworkBlast]
- PSMD11, PSMD14, TP53, PSMC2, PSMC4, PSMD7, PSMC1, PSMC5, PSMC6, PSMD2, PSMD6, PSMD1, BRD7, PSMD13, UCHL5 [Compleat, NetworkBlast]
- PSMD10, PSMC2, PSMC4, PSMD7, USP14, PSMC1, PSMC5, PSMC6, PSMD2, PSMD6, PSMD1, PAAF1, UBA5, SFXN1, PSMD13 [Compleat, NetworkBlast]
- PSMD14, PSMA7, PSMA1, PSMA2, PSMA3, PSMA4, PSMA5, PSMB4, PSMB3, PRMT2, EIF6, PSMC1, PSMB7, PSMD1, ZBTB20 [Compleat, NetworkBlast]
- PSMD11, PSMD14, TP53, ADH5, PSMC3, PSMC4, PSMD7, PSMC1, PSMC5, PSMC6, PSMD6, PSMD1, RMND1, PSMD13, UCHL5 [Compleat, NetworkBlast]
- PSMD10, PSMC2, PSMC4, PSMD7, USP14, SEM1, PSMC1, PSMC5, PSMC6, PSMD2, PSMD6, UBE3C, PSMD1, PAAF1, PSMD13 [Compleat, NetworkBlast]
- PSMD10, PSMC2, PSMC4, IDH3A, PSMD7, USP14, PSMD4, SEM1, PSMC1, PSMC5, PSMC6, PSMD6, THOC6, PSMD1, PSMD13 [Compleat, NetworkBlast]
- PSMD14, TBP, PSMA1, PSMC2, PSMC4, PSMD7, PSMC1, PSMC5, PSMC6, PSMD2, PSMD6, PSMD1, PSMD13, UCHL5, GTF3C3 [Compleat, NetworkBlast]
- PSMD14, PSMD10, PSMC2, PSMD8, PSMD7, USP14, SEM1, PSMC1, PSMC6, PSMD6, ADRM1, DDI1, PSMD1, PAAF1, PSMD13 [Compleat, NetworkBlast]
- PSMD10, GLUL, PSMC2, AKR1C3, PSMD7, USP14, PSMD4, SEM1, PSMC1, PSMC5, PSMC6, PSMD2, PSMD6, PSMD1, PSMD13 [Compleat, NetworkBlast]
- PSMD9, PSMD10, PSMC3, PSMC2, PSMC4, PSMD7, USP14, SEM1, PSMC1, PSMC5, PSMC6, PSMD6, PSMD1, PAAF1, PSMD13 [Compleat, NetworkBlast]
- PSMD14, PSMC2, PSMC4, PSMD7, RAD23B, PSMD4, VCP, PSMC1, PSMC6, PSMD2, PSMD6, NGLY1, PSMD1, PSMD13, UCHL5 [Compleat, NetworkBlast]
- PSMD14, A2M, PSMA1, PSMC2, PSMC4, RAB7A, RAD23A, PSMC1, PSMC5, PSMC6, PSMD2, PSMD6, PSMD1, PSMD13, UCHL5 [Compleat, NetworkBlast]
- PSMC2, PSMC4, PSMD7, USP14, PSMD4, SEM1, PSMC1, PSMC5, PSMC6, PSMD6, ADRM1, PSMD1, PAAF1, ANKRD2, PSMD13 [Compleat, NetworkBlast]
- PSMD14, PSMD10, ATIC, PSMC2, AKR1C3, PSMD8, PSMD7, USP14, PSMD4, SEM1, PSMC1, PSMC6, PSMD6, PSMD1, PSMD13 [Compleat, NetworkBlast]
- PSMD14, EIF1B, PSMD10, PSMC2, GCLM, PSMD7, USP14, PSMC1, PSMC5, PSMC6, PSMD6, PSMD1, PAAF1, ZNG1A, PSMD13 [Compleat, NetworkBlast]
- PSMD10, PSMC2, PSMC4, PSMD7, USP14, PSMD4, PSMC1, PSMC5, PSMC6, PSMD2, PSMD6, ADRM1, PSMD1, PAAF1, PSMD13 [Compleat, NetworkBlast]
- PSMD10, PSMC2, PSMC4, IDH3A, IDH3G, PSMD7, USP14, PSMD4, PSMC1, PSMC5, PSMC6, PSMD6, PSMD1, PAAF1, PSMD13 [Compleat, NetworkBlast]
- PSMD12, PSMD10, DNTT, PSMC2, PSMC4, CCT8, PSMD7, USP14, SEM1, PSMC1, PSMC6, PSMD6, PAAF1, PSMD13, TRAPPC8 [Compleat, NetworkBlast]
- PSMD14, RPN1, RPN2, PSMC2, PSMC4, PSMD7, PSMC1, PSMC5, PSMC6, CACNA1D, PSMD6, PSMD5, PSMD1, PSMD13, UCHL5 [Compleat, NetworkBlast]
- PSMA7, COX7A2, H1-5, PSMA2, PSMA5, PSMB4, PSMC4, PSMC1, PSMC5, PSMC6, PSMD2, PSMD6, LPCAT1, PSMB7, PSMD13 [Compleat, NetworkBlast]
- RPN1, PSMC2, HSPA13, PSMD7, RAD23A, PSMD4, SEM1, PSMC1, PSMC5, ADRM1, FA2H, PSMD1, UBQLN4, UBQLN2, PSMD13 [Compleat, NetworkBlast]
- RPN1, PSMC2, PSMC4, PSMD7, RAD23A, PSMD4, PSMC1, PSMC5, PSMC6, ADRM1, FA2H, PSMD1, UBQLN4, UBQLN2, PSMD13 [Compleat, NetworkBlast]
- PSMD10, PSMC2, CETN2, PSMC4, PSMD7, USP14, RAD23B, SEM1, PSMC1, PSMC5, PSMC6, PSMD6, PSMD1, PAAF1, PSMD13 [Compleat, NetworkBlast]
- PDE6D, PSMD10, PSMC2, PSMC4, PSMD7, USP14, PSMC1, PSMC5, PSMC6, CGNL1, PSMD2, PSMD6, PSMD1, PAAF1, PSMD13 [Compleat, NetworkBlast]
- PSMD11, PSMD10, PSMC2, PSMC4, PSMD8, PSMD7, USP14, SEM1, PSMC1, PSMC5, PSMC6, PSMD6, PSMD1, PAAF1, PSMD13 [Compleat, NetworkBlast]
- MAST4, PSMD10, PSMC2, PSMC4, PSMD7, USP14, SEM1, PSMC1, PSMC5, PSMC6, TUBA4A, PSMD6, PSMD1, PAAF1, PSMD13 [Compleat, NetworkBlast]
- TXNDC9, PSMD3, PSMD10, PSMC2, PSMC4, PSMD7, USP14, PSMC1, PSMC5, PSMC6, PSMD6, PSMD1, PAAF1, GNB4, PSMD13 [Compleat, NetworkBlast]
- PSMD12, PSMD10, PSMC2, PSMC4, PSMD7, USP14, SEM1, PSMC1, PSMC5, PSMC6, PSMD6, PCID2, PSMD1, PAAF1, PSMD13 [Compleat, NetworkBlast]
- PSMD14, PSMA1, PSMC2, PSMC4, PSMD7, PSMC1, PSMC5, PSMC6, PSMD2, PSMD6, AFG2A, PSMD1, AFG2B, PSMD13, UCHL5 [Compleat, NetworkBlast]
- PSMD10, PSMC2, PSMC4, PSMD7, USP14, PSMC1, PSMC5, PSMC6, TUBA4A, PSMD2, PSMD6, RBM23, PSMD1, PAAF1, PSMD13 [Compleat, NetworkBlast]
- PSMD11, PSMD14, PSMD3, PSMA1, PSMC2, PSMC4, PSMD7, PSMC1, PSMC5, PSMC6, PSMD2, PSMD6, PSMD1, PSMD13, UCHL5 [Compleat, NetworkBlast]
- PSMD11, PSMD10, PSMC2, PSMC4, PSMD7, SEM1, PSMC1, PSMC5, PSMC6, PSMD2, PSMD6, UBLCP1, PSMD1, PAAF1, PSMD13 [Compleat, NetworkBlast]
- PSMD11, PSMD10, NPM1, PSMC2, PSMC4, PSMD7, USP14, PSMC1, PSMC5, PSMC6, PSMD6, TP53RK, PSMD1, PAAF1, PSMD13 [Compleat, NetworkBlast]
- PSMD10, PSMC2, PSMC4, PSMD7, RAD23A, PSMD4, SEM1, PSMC1, PSMC5, PSMC6, PSMD6, PSMD1, PAAF1, UBQLN4, PSMD13 [Compleat, NetworkBlast]
- PSMD11, PSMD14, PDZD2, PSMD3, ALDOA, PSMA3, PSMC4, PSMD7, PSMC1, PSMC5, PSMC6, PSMD6, PSMD1, PSMD13, UCHL5 [Compleat, NetworkBlast]
- PSMD11, PSMD14, PSMA1, PSMC2, PSMC4, PSMD7, PSMC1, PSMC5, PSMC6, PSMD2, PSMD6, PSMD1, SLX1A, PSMD13, UCHL5 [Compleat, NetworkBlast]
- PSMC2, HSPA13, PSMD7, RAD23A, PSMD4, SEM1, PSMC1, PSMC5, DMPK, ADRM1, PSMD1, UBQLN4, UBQLN2, PSMD13, FKBP7 [Compleat, NetworkBlast]
- PSMD11, PSMD14, PSMA1, PSMC2, PSMC4, PSMD7, RAD23B, PSMC1, PSMC5, PSMC6, PSMD2, PSMD6, PSMD1, PSMD13, UCHL5 [Compleat, NetworkBlast]
- PSMD11, PSMD12, PSMD9, PSMD14, PSMD3, PSMC3, PSMC4, PSMD7, PSMC1, PSMC5, PSMC6, PSMD6, PSMD1, PSMD13, UCHL5 [Compleat, NetworkBlast]
- PSMD14, PPP2R1A, PSMC2, PSMC4, PSMD7, PSMC1, PSMC5, PSMC6, PSMD2, PSMD6, TRADD, INTS1, PSMD1, PSMD13, UCHL5 [Compleat, NetworkBlast]
- PSMD11, PSMD12, PSMD14, PSMD3, PSMC3, PSMC4, PSMD7, PSMC1, PSMC5, PSMC6, PSMD2, PSMD6, PSMD1, PSMD13, UCHL5 [Compleat, NetworkBlast]
- PSMD14, PSMC2, PSMC4, PSMD7, PSMC1, PSMC5, PSMC6, PSMD2, TTLL12, PSMD6, TATDN1, SIAH1, PSMD1, PSMD13, UCHL5 [Compleat, NetworkBlast]
- PSMD10, SLC2A4, PSMC2, PSMC4, PSMD8, PSMD7, USP14, PSMC1, PSMC5, PSMC6, PSMD6, FKBP10, PSMD1, PAAF1, PSMD13 [Compleat, NetworkBlast]
- PSMD14, UBR5, COX7A2, PSMC2, PSMC4, PSMD7, PSMC1, PSMC5, PSMC6, PSMD2, PSMD6, UBE2E3, RNF166, PSMD1, PSMD13 [Compleat, NetworkBlast]
- PSMD11, PSMD12, PSMD14, PSMD3, PSMC2, PSMC4, PSMD7, PSMC1, PSMC5, PSMC6, PSMD2, PSMD6, PSMD1, PSMD13, UCHL5 [Compleat, NetworkBlast]
- PSMD10, APRT, PSMC4, PSMD7, USP14, PSMD4, ATP6V0D1, PSMC1, PSMC5, PSMC6, PSMD2, PSMD6, ADRM1, PSMD1, PSMD13 [Compleat, NetworkBlast]
- PSMD14, PSMA1, PSMA5, PSMC4, PSMD7, PSMC1, PSMC5, PSMC6, PSMD2, PSMD6, SEC14L1, PSMD1, ARL8B, PSMD13, UCHL5 [Compleat, NetworkBlast]
- PSMD10, PSMC2, PSMC4, PSMD7, USP14, RAD23A, PSMD4, PSMC1, PSMC5, PSMC6, PSMD6, ADRM1, PSMD1, UBQLN2, PSMD13 [Compleat, NetworkBlast]
- PSMC2, HSPA13, PSMD7, RAD23A, PSMD4, SEM1, PSMC1, PSMC5, PSMC6, ADRM1, PAQR3, PSMD1, UBQLN4, UBQLN2, PSMD13 [Compleat, NetworkBlast]
- U2SURP, PPIB, PSMC2, HSPA13, PSMD7, RAD23A, PSMD4, SEM1, PSMC1, PSMC5, ADRM1, PSMD1, UBQLN4, UBQLN2, PSMD13 [Compleat, NetworkBlast]
- PSMD14, PSMA1, PSMC2, PSMC4, PSMD7, PSMC1, PSMC5, PSMC6, PSMD2, BECN1, PSMD6, SLC27A4, PSMD1, PSMD13, UCHL5 [Compleat, NetworkBlast]
- PSMD11, PSMD14, PSMD3, UBA1, PSMC4, PSMD7, USP14, PSMC1, PSMC5, PSMC6, CACNA1D, PSMD6, PSMD1, PSMD13, UCHL5 [Compleat, NetworkBlast]
- PSMD14, PSMD3, PSMC2, PSMC4, PSMD7, PSMC1, PSMC5, PSMC6, CYP24A1, PSMD2, PSMD6, PSMD1, PSMD13, UCHL5, GTF3C3 [Compleat, NetworkBlast]
- DDHD2, HSPA1L, PSMC2, HSPA13, PSMD7, RAD23A, PSMD4, SEM1, PSMC1, PSMC5, ADRM1, PSMD1, UBQLN4, UBQLN2, PSMD13 [Compleat, NetworkBlast]
- PSMD11, PSMD12, PSMD14, PSMD3, PSMC4, PSMD7, KPNA2, RAD23B, PSMC1, PSMC5, PSMC6, PSMD6, PSMD1, PSMD13, UCHL5 [Compleat, NetworkBlast]
- PSMD11, PSMD14, CRYAB, ATP5F1B, PSMC4, PSMD7, PSMD4, CDH15, PSMC1, PSMC5, PSMC6, PSMD6, PSMD1, PSMD13, UCHL5 [Compleat, NetworkBlast]
- PSMD11, PSMD12, PSMD14, PSMD3, PSMC4, PSMD7, RPS3A, PSMC1, PSMC5, PSMC6, PSMD6, PSMD1, GORASP2, PSMD13, UCHL5 [Compleat, NetworkBlast]
- CACNA1G, PSMC2, HSPA13, PSMD7, RAD23A, PSMD4, SEM1, PSMC1, PSMC5, ADRM1, CPSF6, PSMD1, UBQLN4, UBQLN2, PSMD13 [Compleat, NetworkBlast]
- PSMD11, PSMD12, PSMD14, PSMD3, PSMC3, PSMC2, PSMC4, PSMD8, PSMD7, PSMD4, PSMC1, PSMC5, PSMC6, PSMD2, PSMD6, ADRM1, PSMD1, PSMD13 [hu.MAP2]
- PSMD11, PSMD12, PSMD9, PSMD14, PSMD3, PSMD10, PSMC3, PSMC2, PSMC4, PSMD8, PSMD7, PSMD4, PSMC1, PSMC5, PSMC6, PSMD2, PSMD6, ADRM1, PSMD5, PSMD1, PAAF1, PSMD13, UCHL5 [hu.MAP2]
- PSMD11, PSMD12, PSMD9, PSMD14, PSMD3, PSMD10, PSMC3, PSMC2, PSMC4, PSMD8, PSMD7, PSMD4, PSMC1, PSMC5, PSMC6, PSMD2, PSMD6, ADRM1, PSMD5, CCDC74B, PSMD1, PAAF1, PSMD13, UCHL5 [hu.MAP2]
- PSMD11, PSMD12, PSMD9, PSMD14, PSMD3, PSMD10, PSMC3, PSMB4, PSMC2, PSMC4, PSMD8, PSMD7, PSMD4, PSMC1, PSMC5, PSMC6, PSMD2, PSMD6, ADRM1, PSMD5, REX1BD, CCDC74B, PSMD1, PAAF1, PSMD13, UCHL5 [hu.MAP2]
- PSMD11, PSMD12, PSMD9, PSMD14, PSMD3, PSMD10, PSMC3, PSMC2, PSMC4, PSMD8, PSMD7, PSMD4, PSMC1, PSMC5, PSMC6, PSMD2, PSMD6, ADRM1, PSMD5, DNAJA4, REX1BD, CCDC74B, PSMD1, PAAF1, PSMD13, UCHL5 [hu.MAP2]
- PSMD11, PSMD12, PSMD9, PSMD14, PSMD3, PSMD10, PSMC3, PSMC2, PSMC4, PSMD8, PSMD7, PSMD4, PSMC1, PSMC5, PSMC6, UBE3A, PSMD2, NCOA4, PSMD6, ADRM1, PSMD5, CCDC92, REX1BD, PSMD1, PAAF1, PSMD13, UCHL5 [hu.MAP]
- PSMD11, PSMD12, PSMD9, PSMD14, PSMD3, PSMD10, PSMC3, PSMB8, PSMC2, PSMC4, PSMD8, PSMD7, USP14, PSMD4, PSMC1, PSMC5, PSMC6, UBE3A, PSMD2, NCOA4, PSMD6, ADRM1, PSMD5, CCDC92, PSMA8, REX1BD, PSMD1, PAAF1, PSMD13, UCHL5 [hu.MAP]
- PSMD11, PSMD12, PSMD14, PSMD3, PSMD10, PSMC3, PSMC2, PSMC4, PSMD8, PSMD7, PSMD4, PSMC1, PSMC5, PSMC6, UBE3A, PSMD2, PSMD6, ADRM1, PSMD5, CCDC92, TMEM31, STKLD1, ZFAND2B, CCDC74A, REX1BD, CCDC74B, PSMD1, BAG1, PAAF1, PSMD13, UCHL5 [hu.MAP3]
- PSMD11, PSMD12, PSMD14, PSMA7, PSMD3, PSMD10, ECD, PSMC3, PSMB1, PSMA1, PSMA2, PSMA3, PSMA4, PSMB8, PSMA5, PSMB4, PSMB6, PSMB5, PSMC2, PSMB10, PSMC4, PSMD8, PSMB3, PSMB2, PSMD7, PSMD4, PSMA6, PSME3, PSMC1, PSMC5, PSMC6, PSME1, PSMD2, PSMD6, PSMD5, PSMA8, SYAP1, PSMB7, PSMD1, PSME2, PSMD13 [Havugimana2012]
- PSMD11, PSMD12, PSMD14, PSMA7, PSMD3, PSMD10, PSMG1, PSMC3, PSMB1, PSMA1, PSMA2, PSMA3, PSMA4, PSMB8, PSMB9, PSMA5, PSMB4, PSMB6, PSMB5, PSMC2, PSMB10, PSMC4, PSMD8, PSMB3, PSMB2, PSMD7, PSMD4, PSMA6, PSME3, PSMC1, PSMC5, PSMC6, UBE3A, PSME1, PSMD2, PSME4, PSMD6, ADRM1, PSMD5, AKIRIN2, CCDC92, PSMG4, TMEM31, STKLD1, PSMA8, ZFAND2B, PSMF1, PSMG2, CCDC74A, REX1BD, CCDC74B, PSMB7, PSMD1, BAG1, PAAF1, PSMG3, PSME3IP1, AKIRIN1, RNF181, PSME2, PSMD13, POMP, FBXO7, UCHL5 [hu.MAP3]
- MIF4GD, PSMD11, PSMD12, PSMD9, PSMD14, PSMA7, PSMD3, TXNL1, PSMD10, PSMG1, PSMC3, PSMB1, PSMA1, PSMA2, PSMA3, PSMA4, PSMB9, PSMA5, PSMB4, PSMB6, PSMB5, PSMC2, PSMB10, PSMC4, PSMD8, PSMB3, PSMB2, PSMD7, USP14, PSMD4, PSMA6, PSME3, PSMC1, PSMC5, PSMC6, UBE3A, PSME1, PSMD2, ODF1, PSME4, PSMD6, ADRM1, PSMD5, MIDN, AKIRIN2, CCDC92, PSMG4, TMEM31, ZFAND2A, STKLD1, PSMA8, ZFAND2B, PSMF1, PSMG2, CCDC74A, REX1BD, CCDC74B, PSMB7, PSMD1, PAAF1, PSMG3, PSME3IP1, AKIRIN1, RNF181, PSME2, PSMD13, POMP, FBXO7, UCHL5 [hu.MAP3]